Transport, extracellular in Agarivorans albus MKT 106
Subsystem of EMBL GEMs Agarivorans albus MKT 106, a genome-scale metabolic model of Agarivorans albus MKT 106. It holds 34 reactions and 31 genes.
The model file names no subsystems; reactions are grouped by the subsystem or pathway that their identifiers have in BiGG, VMH, KEGG or MetaCyc, so a group may be only a fragment of its pathway.

- Acetaldehyde [extracellular space] ⇌ Acetaldehyde [cytosol]. Acetaldehyde reversible transport, spontaneous (no gene).
- Adenine [extracellular space] + H+ [extracellular space] → Adenine [cytosol] + H+ [cytosol]. Adenine transport in via proton symport, encoded by WP_016400623.1.
- L-Alanine [extracellular space] + H+ [extracellular space] ⇌ L-Alanine [cytosol] + H+ [cytosol]. L alanine reversible transport via proton symport, encoded by WP_016400857.1.
- 1,5-Diaminopentane [cytosol] + H+ [extracellular space] + L-Lysine [extracellular space] → H+ [cytosol] + L-Lysine [cytosol] + 1,5-Diaminopentane [extracellular space]. Lysine/Cadaverine antiporter, encoded by WP_016399994.1.
- Choline [extracellular space] + H+ [extracellular space] ⇌ Choline [cytosol] + H+ [cytosol]. Choline transport via proton symport, encoded by WP_016402799.1.
- CO2 [extracellular space] ⇌ CO2 [cytosol]. CO2 transporter via diffusion, spontaneous (no gene).
- Deoxyadenosine [extracellular space] + H+ [extracellular space] → Deoxyadenosine [cytosol] + H+ [cytosol]. Deoxyadenosine transport in via proton symport, encoded by WP_016401420.1.
- Deoxycytidine [extracellular space] + H+ [extracellular space] → Deoxycytidine [cytosol] + H+ [cytosol]. Deoxycytidine transport in via proton symport, encoded by WP_016401420.1.
- Deoxyuridine [extracellular space] + H+ [extracellular space] → Deoxyuridine [cytosol] + H+ [cytosol]. Deoxyuridine transport in via proton symport, encoded by WP_016401420.1.
- Formate [extracellular space] ⇌ Formate [cytosol]. Formate transport via diffusion, encoded by WP_016403629.1.
- D-Glucose [extracellular space] + H+ [extracellular space] → D-Glucose [cytosol] + H+ [cytosol]. D-glucose transport in via proton symport, encoded by WP_016400645.1.
- Glycine [extracellular space] + H+ [extracellular space] ⇌ Glycine [cytosol] + H+ [cytosol]. Glycine reversible transport via proton symport, encoded by WP_016400857.1.
- Guanine [extracellular space] + H+ [extracellular space] → Guanine [cytosol] + H+ [cytosol]. Guanine reversible transport via proton symport, encoded by WP_016400623.1.
- H2O [extracellular space] ⇌ H2O [cytosol]. H2O transport via diffusion, encoded by WP_016402094.1 (can also be spontaneous).
- Hydrogen sulfide [extracellular space] ⇌ Hydrogen sulfide [cytosol]. H2St, spontaneous (no gene).
- H+ [extracellular space] + Potassium [extracellular space] → H+ [cytosol] + Potassium [cytosol]. Potassium reversible transport  via proton symport, encoded by WP_051147556.1.
- H+ [extracellular space] + Lactose [extracellular space] ⇌ H+ [cytosol] + Lactose [cytosol]. Lactose transport via proton symport, encoded by WP_016403213.1.
- ATP [cytosol] + H2O [cytosol] + Maltopentaose [extracellular space] → ADP [cytosol] + H+ [cytosol] + Maltopentaose [cytosol] + Phosphate [cytosol]. Maltopentaose transport via ABC system, encoded by WP_016402571.1 and WP_016402572.1 and WP_016402573.1 and WP_016402574.1 and WP_040307021.1.
- ATP [cytosol] + H2O [cytosol] + Maltotetraose [extracellular space] → ADP [cytosol] + H+ [cytosol] + Maltotetraose [cytosol] + Phosphate [cytosol]. Maltotetraose transport via ABC system (EC 3.6.3), encoded by WP_016402571.1 and WP_016402572.1 and WP_016402573.1 and WP_016402574.1 and WP_040307021.1.
- H+ [extracellular space] + D-Mannose [extracellular space] → H+ [cytosol] + D-Mannose [cytosol]. D mannose transport in via proton symport, encoded by WP_016400645.1.
- H+ [extracellular space] + Melibiose [extracellular space] → H+ [cytosol] + Melibiose [cytosol]. Melibiose transport in via symport, no gene assigned.
- Sodium [cytosol] + H+ [extracellular space] → H+ [cytosol] + Sodium [extracellular space]. Sodium proton antiporter  HNA is 11, encoded by WP_016400655.1 or WP_016400657.1 or WP_016400658.1 or WP_016400659.1 or WP_016400660.1 or WP_016402900.1 or WP_016403142.1.
- 2 Sodium [cytosol] + 3 H+ [extracellular space] → 3 H+ [cytosol] + 2 Sodium [extracellular space]. Sodium proton antiporter (H:NA is 1.5), encoded by WP_016401084.1 or WP_016401440.1.
- Ammonium [extracellular space] ⇌ Ammonium [cytosol]. Ammonia reversible transport, encoded by WP_016400813.1 (can also be spontaneous).
- O2 [extracellular space] ⇌ O2 [cytosol]. O2 transport  diffusion, spontaneous (no gene).
- H+ [extracellular space] + Phosphate [extracellular space] ⇌ H+ [cytosol] + Phosphate [cytosol]. Phosphate reversible transport via symport, encoded by WP_016401669.1 or WP_016402018.1.
- H+ [extracellular space] + L-Proline [extracellular space] ⇌ H+ [cytosol] + L-Proline [cytosol]. L proline reversible transport via proton symport, encoded by WP_016402819.1.
- Sodium [extracellular space] + L-Proline [extracellular space] → Sodium [cytosol] + L-Proline [cytosol]. Na+/Proline-L symporter, encoded by WP_016402819.1 or WP_016403663.1.
- Ornithine [cytosol] + Putrescine [extracellular space] ⇌ Putrescine [cytosol] + Ornithine [extracellular space]. Putrescine/ornithine antiporter, encoded by WP_016399994.1.
- H+ [extracellular space] + Putrescine [extracellular space] → H+ [cytosol] + Putrescine [cytosol]. Putrescine transport in via proton symport, reversible, encoded by WP_016399994.1.
- Sodium [extracellular space] + L-Serine [extracellular space] → Sodium [cytosol] + L-Serine [cytosol]. L-serine via sodium symport, encoded by WP_016400904.1.
- Spermidine [cytosol] + H+ [extracellular space] → H+ [cytosol] + Spermidine [extracellular space]. Spermidine transport out via proton antiport, encoded by WP_016403880.1.
- Sodium [extracellular space] + L-Threonine [extracellular space] → Sodium [cytosol] + L-Threonine [cytosol]. L-threonine  via sodium symport, encoded by WP_016400904.1.
- H+ [extracellular space] + Uridine [extracellular space] → H+ [cytosol] + Uridine [cytosol]. Uridine transport in via proton symport, encoded by WP_016401420.1.